L-isoleucine biosynthesis in Leminorella richardii

Class: Amino-acid biosynthesis. Proteins placed by automatic annotation (unreviewed entries).

Sub-pathway: 2-oxobutanoate from L-threonine
Step 1 of 1: threonine ammonia-lyase (EC 4.3.1.19). Genes: ilvA_2 (NCTC12151_03605, A0A2X4VC20)
  L-threonine = 2-oxobutanoate + NH4(+) [RHEA:22108]

Sub-pathway: L-isoleucine from 2-oxobutanoate
Step 1 of 4: acetolactate synthase (EC 2.2.1.6). Genes: ilvB (NCTC12151_01792, A0A2X4V204), ilvN (NCTC12151_01791, A0A2X4V6K3), ilvG (NCTC12151_03609, A0A2X4V837), ilvI (NCTC12151_02624, A0A2X4XRD6), ilvH (NCTC12151_02623, A0A2X4Y1B7)
  2 pyruvate + H(+) = (2S)-2-acetolactate + CO2 [RHEA:25249]
Step 2 of 4: ketol-acid reductoisomerase (NADP(+)) (EC 1.1.1.86); ketol-acid reductoisomerase [NAD(P)(+)] (EC 1.1.1.383). Genes: ilvC (NCTC12151_03602, A0A2X4V826)
  (2R)-2,3-dihydroxy-3-methylbutanoate + NADP(+) = (2S)-2-acetolactate + NADPH + H(+) [RHEA:22068]
  (2R,3R)-2,3-dihydroxy-3-methylpentanoate + NADP(+) = (S)-2-ethyl-2-hydroxy-3-oxobutanoate + NADPH + H(+) [RHEA:13493]
Step 3 of 4: dihydroxy-acid dehydratase (EC 4.2.1.9). Genes: ilvD_3 (NCTC12151_03606, A0A2X4Y767)
  (2R,3R)-2,3-dihydroxy-3-methylpentanoate = (S)-3-methyl-2-oxopentanoate + H2O [RHEA:27694]
  (2R)-2,3-dihydroxy-3-methylbutanoate = 3-methyl-2-oxobutanoate + H2O [RHEA:24809]
Step 4 of 4: branched-chain-amino-acid transaminase (EC 2.6.1.42). Genes: ilvE (NCTC12151_03607, A0A2X4XWA3)
  L-leucine + 2-oxoglutarate = 4-methyl-2-oxopentanoate + L-glutamate [RHEA:18321]
  L-isoleucine + 2-oxoglutarate = (S)-3-methyl-2-oxopentanoate + L-glutamate [RHEA:24801]
  L-valine + 2-oxoglutarate = 3-methyl-2-oxobutanoate + L-glutamate [RHEA:24813]
